Reactive oxygen species (ROS) homeostasis

Organism: Corymbia citriodora
Source: Plant Reactome R-CCI-9607141

Inferred computationally, by protein orthology, from the curated rice pathway; names of forms and residue numbers follow that pathway's proteins.

Part of: Detoxification; Root angle formation: elongation and curvature response
Child pathways:
- Generation of superoxide radicals
- Removal of superoxide radicals

Genes (sub-pathways included) (26): gene-BT93_A0919, gene-BT93_A1384, gene-BT93_A2392, gene-BT93_B1886, gene-BT93_B2094, gene-BT93_C1732, gene-BT93_C1733, gene-BT93_D0504, gene-BT93_D1000, gene-BT93_E2568, gene-BT93_E2569, gene-BT93_E2570, gene-BT93_G0792, gene-BT93_G0793, gene-BT93_G0794, gene-BT93_G2021, gene-BT93_H2977, gene-BT93_H3157, gene-BT93_H3788, gene-BT93_J0766, gene-BT93_K2455, gene-BT93_K2456, gene-BT93_L1337, gene-BT93_L3038, gene-BT93_L3850, gene-BT93_L3858
Oryza sativa Japonica Group genes: CPK13, CPK5, RBOHE, RBOHF